Pathway: Biosynthesis of unsaturated fatty acids - Skermanella mucosa
KEGG pathway smuc01040
Organism: Skermanella mucosa (Prokaryotes > Bacteria > Alphaproteobacteria > Skermanella)
Genes are placed on KEGG's reference pathway by orthology. The organism may not use every step.
Class: Metabolism > Lipid metabolism

[Reactions]
- Palmitoyl-CoA => Hexadecanoic acid. Palmitoyl-CoA + H2O <=> CoA + Hexadecanoic acid (R01274, EC 3.1.2.2, 3.1.2.-). Catalysed by acyl-CoA thioesterase I: JL100_002020, JL100_025945; acyl-CoA thioesterase: JL100_005395, JL100_032120.
